AGORA2 Eggerthella lenta Valencia: Vitamin A metabolism
Organism: Eggerthella lenta Valencia
3 reactions and 4 genes.

1. Long-Chain-Alcohol O-Fatty-Acyltransferase (HMR_6671), EC 2.3.1.75, 2.3.1.76, 2.3.1.135
   Palmitoyl-CoA (n-C16:0CoA) + 11-cis-retinol <-> 11-Cis-Retinyl-Palmitate + Coenzyme A  (cytosol)
   Genes: Eggerthella_lenta_Valencia.CDS.1183_CDS or Eggerthella_lenta_Valencia.CDS.1183
   KEGG R08381

2. Retinol Dehydrogenase (All-Trans) (RDH1), EC 1.1.1.1, 1.1.1.105
   Nicotinamide adenine dinucleotide + All-trans-Retinol <-> proton + Nicotinamide adenine dinucleotide - reduced + All-trans-Retinal  (cytosol)
   Genes: Eggerthella_lenta_Valencia.CDS.2341_CDS or Eggerthella_lenta_Valencia.CDS.2341
   Rhea 21287; KEGG R02124; MetaNetX MNXR103439

3. Acyl-CoA:retinol O-acyltransferase (RTNLAT)
   Acyl coenzyme A + All-trans-Retinol <-> Retinyl Ester + Coenzyme A + proton  (cytosol)
   Genes: Eggerthella_lenta_Valencia.CDS.1183_CDS or Eggerthella_lenta_Valencia.CDS.1183